# Solute transport > carrier-mediated transport > APC superfamily > AAAP family > proline transporter (ProT)

Organism: Schrenkiella parvula
Source: MapMan bin assignment (PLAZA 5.0)

Genes assigned to this bin (3):
- Sp4g22190
- Sp4g22200
- Sp5g06730

Identifier: 24.2.3.4.3
Parent bin: Solute transport > carrier-mediated transport > APC superfamily > AAAP family
